Clusters of the STRING functional association network
Organism: Oryza barthii

Mixed, incl. BURP domain-containing protein, and PGBD superfamily: A0A0D3F3S0, A0A0D3FEL1, A0A0D3FI05, A0A0D3FIW8, A0A0D3FQG0, A0A0D3GDV3, A0A0D3GEQ0, A0A0D3GFQ5, A0A0D3GJG2, A0A0D3GS86, A0A0D3GSI4, A0A0D3HAC9
Mixed, incl. PGBD superfamily, and Fasciclin-like arabinogalactan protein: A0A0D3FEL1, A0A0D3GEQ0, A0A0D3GFQ5, A0A0D3GJG2, A0A0D3GSI4, A0A0D3HAC9
Mostly uncharacterized, incl. Domain of unknown function DUF569, and Protein of unknown function (DUF1677): A0A0D3EP89, A0A0D3EX70, A0A0D3FK67, A0A0D3FKR4, A0A0D3FQ30, A0A0D3FXR0, A0A0D3GG50, A0A0D3GN84, A0A0D3GTG3, A0A0D3GVJ5, A0A0D3HHN3, A0A0D3HSB5
Mixed, incl. Domain of unknown function DUF630, and AUX/IAA protein: A0A0D3EP89, A0A0D3FKR4, A0A0D3FQ30, A0A0D3GG50, A0A0D3HHN3, A0A0D3HSB5
Mixed, incl. Domain of unknown function DUF569, and Protein of unknown function (DUF1677): A0A0D3EX70, A0A0D3FK67, A0A0D3GN84, A0A0D3GTG3, A0A0D3GVJ5
Mixed, incl. GAGA binding protein-like family, and F-box protein AUF1-like: A0A0D3EVC0, A0A0D3EX17, A0A0D3FEY1, A0A0D3G2N0, A0A0D3GLM9, A0A0D3HAK7
Mostly uncharacterized, incl. Response to nematode, and indole-3-acetate beta-glucosyltransferase activity: A0A0D3EL00, A0A0D3EN16, A0A0D3EY22, A0A0D3EY32, A0A0D3F382, A0A0D3F7V9, A0A0D3FIW5, A0A0D3FJI6, A0A0D3FQV8, A0A0D3FZJ2, A0A0D3G0G9, A0A0D3G6B0, A0A0D3G7S2, A0A0D3G8Z6, A0A0D3GI69, A0A0D3GK24, A0A0D3GTJ8, A0A0D3GV23, A0A0D3GXA7, A0A0D3H2L1, A0A0D3H4P7, A0A0D3HDB1
Mostly uncharacterized, incl. Wound-induced protein WI12, and Plantacyanin: A0A0D3EL00, A0A0D3EN16, A0A0D3EY22, A0A0D3F382, A0A0D3FIW5, A0A0D3FJI6, A0A0D3FQV8, A0A0D3FZJ2, A0A0D3G0G9, A0A0D3G6B0, A0A0D3GI69, A0A0D3GK24, A0A0D3GV23, A0A0D3H2L1, A0A0D3HDB1
Mixed, incl. Neprosin, and Allene oxide cyclase/Dirigent protein: A0A0D3EY22, A0A0D3FJI6, A0A0D3GI69, A0A0D3H2L1, A0A0D3HDB1
Mixed, incl. RPM1-interacting protein 4/NOI4, and Neprosin: A0A0D3EL00, A0A0D3EN16, A0A0D3FIW5, A0A0D3FZJ2, A0A0D3G0G9, A0A0D3GK24, A0A0D3GV23
Mixed, incl. Senescence regulator, and Allene oxide cyclase/Dirigent protein: A0A0D3EY32, A0A0D3F7V9, A0A0D3G8Z6, A0A0D3GTJ8, A0A0D3GXA7
Mixed, incl. Plantacyanin, and AIR12, DOMON domain: A0A0D3FGF5, A0A0D3GEN0, A0A0D3GIY1, A0A0D3GQE5, A0A0D3H8J9
Mixed, incl. Coenzyme A catabolic process, and BTB/POZ domain-containing protein: A0A0D3FE29, A0A0D3FYE0, A0A0D3G817, A0A0D3HC47, A0A0D3HS50
Mixed, incl. MAPK cascade, and GTPase complex: A0A0D3EP43, A0A0D3EPF4, A0A0D3EPK1, A0A0D3ER35, A0A0D3ERH7, A0A0D3ES71, A0A0D3ESX1, A0A0D3ETZ9, A0A0D3EWI9, A0A0D3F0P3, A0A0D3F3N5, A0A0D3F4J2, A0A0D3F6D8, A0A0D3F984, A0A0D3FA42, A0A0D3FAZ1, A0A0D3FAZ3, A0A0D3FBD9, A0A0D3FC74, A0A0D3FFN6, A0A0D3FH33, A0A0D3FM79, A0A0D3FN81, A0A0D3FQT3, A0A0D3FT29, A0A0D3FUC2, A0A0D3FUQ4, A0A0D3FW45, A0A0D3G2J5, A0A0D3G674, A0A0D3G751, A0A0D3G790, A0A0D3G9Q6, A0A0D3GAW7, A0A0D3GBA7, A0A0D3GBY9, A0A0D3GCU1, A0A0D3GCZ7, A0A0D3GD06, A0A0D3GDP6, A0A0D3GGJ5, A0A0D3GGM8, A0A0D3GKF0, A0A0D3GKN4, A0A0D3GN54, A0A0D3GSL7, A0A0D3GWI0, A0A0D3H6B3, A0A0D3HA61, A0A0D3HFZ3, A0A0D3HIW8, A0A0D3HJC7, A0A0D3HJD9, A0A0D3HKI0, A0A0D3HPQ5, A0A0D3HRY8, A0A0D3HWB6
Mostly uncharacterized, incl. Ankyrin repeat protein SKIP35, and Wound-induced protein WI12: A0A0D3EJR7, A0A0D3F6H3, A0A0D3FE26, A0A0D3FIW9, A0A0D3FJR6, A0A0D3G2V1, A0A0D3G8E4, A0A0D3GBR2, A0A0D3GGE0, A0A0D3GJB9, A0A0D3GVA1, A0A0D3H1I4, A0A0D3H8R0, A0A0D3HDR0, A0A0D3HGJ7, A0A0D3HT95
Mostly uncharacterized, incl. Ankyrin repeat protein SKIP35, and Wound-induced protein WI12: A0A0D3EJR7, A0A0D3F6H3, A0A0D3FE26, A0A0D3FIW9, A0A0D3FJR6, A0A0D3G2V1, A0A0D3GJB9, A0A0D3GVA1, A0A0D3H8R0, A0A0D3HDR0, A0A0D3HGJ7
Mixed, incl. Ankyrin repeat protein SKIP35, and Protein of unknown function (DUF1677): A0A0D3F6H3, A0A0D3FIW9, A0A0D3G2V1, A0A0D3H8R0, A0A0D3HGJ7
Mixed, incl. Protein EXORDIUM-like, and Protein DMP: A0A0D3G8E4, A0A0D3GBR2, A0A0D3GGE0, A0A0D3H1I4, A0A0D3HT95
MAPK cascade, and MAP kinase phosphatase activity: A0A0D3EP43, A0A0D3EPF4, A0A0D3EPK1, A0A0D3ER35, A0A0D3ERH7, A0A0D3ES71, A0A0D3ESX1, A0A0D3EWI9, A0A0D3F0P3, A0A0D3F6D8, A0A0D3FAZ1, A0A0D3FAZ3, A0A0D3FBD9, A0A0D3FFN6, A0A0D3FH33, A0A0D3FN81, A0A0D3FT29, A0A0D3FUC2, A0A0D3FW45, A0A0D3G2J5, A0A0D3GAW7, A0A0D3GBA7, A0A0D3GCU1, A0A0D3GCZ7, A0A0D3GDP6, A0A0D3GGM8, A0A0D3GKF0, A0A0D3GWI0, A0A0D3H6B3, A0A0D3HA61, A0A0D3HFZ3, A0A0D3HIW8, A0A0D3HJD9, A0A0D3HKI0, A0A0D3HPQ5, A0A0D3HRY8
Cystatin-like domain, and Small auxin-up RNA: A0A0D3EXT8, A0A0D3FFA6, A0A0D3HD21, A0A0D3HID7, A0A0D3HWZ2
Mostly uncharacterized, incl. Late embryogenesis abundant protein, SMP subgroup, and Respiratory burst: A0A0D3F0L1, A0A0D3F639, A0A0D3F9Y0, A0A0D3FAC0, A0A0D3FP14, A0A0D3FPF4, A0A0D3FPV9, A0A0D3FYP5, A0A0D3G195, A0A0D3GBU2, A0A0D3GHR8, A0A0D3GR30, A0A0D3H1A1, A0A0D3H7P1, A0A0D3HGG6, A0A0D3HMI9, A0A0D3HUA1
Mixed, incl. Respiratory burst, and Fasciclin-like arabinogalactan protein: A0A0D3F639, A0A0D3F9Y0, A0A0D3FPV9, A0A0D3FYP5, A0A0D3GBU2, A0A0D3HMI9, A0A0D3HUA1
MAPK cascade, and MAP kinase phosphatase activity: A0A0D3EP43, A0A0D3EPF4, A0A0D3EPK1, A0A0D3ERH7, A0A0D3ESX1, A0A0D3F0P3, A0A0D3FAZ1, A0A0D3FAZ3, A0A0D3FBD9, A0A0D3FH33, A0A0D3FUC2, A0A0D3G2J5, A0A0D3GAW7, A0A0D3GBA7, A0A0D3GCU1, A0A0D3GCZ7, A0A0D3GDP6, A0A0D3GGM8, A0A0D3GKF0, A0A0D3GWI0, A0A0D3HFZ3, A0A0D3HIW8, A0A0D3HRY8
Mixed, incl. Protein of unknown function (DUF1677), and PADRE domain: A0A0D3FAC0, A0A0D3G195, A0A0D3GHR8, A0A0D3GR30, A0A0D3H7P1, A0A0D3HGG6
Signal transduction by L1, and MAP kinase activity: A0A0D3EPF4, A0A0D3FAZ1, A0A0D3FAZ3, A0A0D3FBD9, A0A0D3FH33, A0A0D3FUC2, A0A0D3GCU1, A0A0D3GCZ7, A0A0D3GDP6, A0A0D3GWI0, A0A0D3HFZ3
Mostly uncharacterized, incl. Polysaccharide biosynthesis, and Protein MIZU-KUSSEI 1-like, plant: A0A0D3EP24, A0A0D3ERF4, A0A0D3ES84, A0A0D3ETT7, A0A0D3EUW4, A0A0D3EUX8, A0A0D3EWM3, A0A0D3EZL0, A0A0D3F5K5, A0A0D3F6D9, A0A0D3F855, A0A0D3F8D1, A0A0D3FF08, A0A0D3FI68, A0A0D3FIF8, A0A0D3FW80, A0A0D3FWQ7, A0A0D3FX60, A0A0D3FYH8, A0A0D3G0I7, A0A0D3G0Z6, A0A0D3G1D1, A0A0D3G2D8, A0A0D3G4R6, A0A0D3G5G6, A0A0D3G637, A0A0D3G6I3, A0A0D3G9V9, A0A0D3GB65, A0A0D3GC94, A0A0D3GDI5, A0A0D3GEU9, A0A0D3GHR4, A0A0D3GK37, A0A0D3GK52, A0A0D3GKT8, A0A0D3GLD0, A0A0D3GLD3, A0A0D3GRS5, A0A0D3GTJ5, A0A0D3GU21, A0A0D3H130, A0A0D3H182, A0A0D3H1C7, A0A0D3H392, A0A0D3H644, A0A0D3H940, A0A0D3HFG8, A0A0D3HFJ1, A0A0D3HID6, A0A0D3HK08, A0A0D3HL35, A0A0D3HLY3, A0A0D3HND3, A0A0D3HW35
Signal transduction by L1, and MAP kinase activity: A0A0D3FAZ3, A0A0D3FBD9, A0A0D3FH33, A0A0D3GCU1, A0A0D3GCZ7, A0A0D3HFZ3
Mostly uncharacterized, incl. Protein MIZU-KUSSEI 1-like, plant, and Allene oxide cyclase/Dirigent protein: A0A0D3EP24, A0A0D3ERF4, A0A0D3ES84, A0A0D3EUW4, A0A0D3EUX8, A0A0D3EWM3, A0A0D3F5K5, A0A0D3F6D9, A0A0D3F8D1, A0A0D3FF08, A0A0D3FI68, A0A0D3FW80, A0A0D3FWQ7, A0A0D3FYH8, A0A0D3G1D1, A0A0D3G2D8, A0A0D3G4R6, A0A0D3G5G6, A0A0D3G637, A0A0D3G6I3, A0A0D3GB65, A0A0D3GC94, A0A0D3GDI5, A0A0D3GEU9, A0A0D3GHR4, A0A0D3GK37, A0A0D3GK52, A0A0D3GKT8, A0A0D3GLD0, A0A0D3GLD3, A0A0D3GRS5, A0A0D3GTJ5, A0A0D3GU21, A0A0D3H182, A0A0D3H1C7, A0A0D3H392, A0A0D3H644, A0A0D3H940, A0A0D3HFG8, A0A0D3HFJ1, A0A0D3HID6, A0A0D3HK08, A0A0D3HL35, A0A0D3HLY3, A0A0D3HW35
Mostly uncharacterized, incl. Protein MIZU-KUSSEI 1-like, plant, and Transcriptional repressor, ovate: A0A0D3ERF4, A0A0D3ES84, A0A0D3EUW4, A0A0D3EUX8, A0A0D3EWM3, A0A0D3F5K5, A0A0D3F6D9, A0A0D3F8D1, A0A0D3FF08, A0A0D3FI68, A0A0D3FW80, A0A0D3FWQ7, A0A0D3FYH8, A0A0D3G1D1, A0A0D3G2D8, A0A0D3G4R6, A0A0D3G5G6, A0A0D3G637, A0A0D3G6I3, A0A0D3GB65, A0A0D3GC94, A0A0D3GDI5, A0A0D3GEU9, A0A0D3GHR4, A0A0D3GK37, A0A0D3GK52, A0A0D3GKT8, A0A0D3GLD3, A0A0D3GRS5, A0A0D3GTJ5, A0A0D3GU21, A0A0D3H182, A0A0D3H1C7, A0A0D3H392, A0A0D3H644, A0A0D3HFJ1, A0A0D3HID6, A0A0D3HK08, A0A0D3HL35, A0A0D3HW35
Mostly uncharacterized, incl. Protein MIZU-KUSSEI 1-like, plant, and Protein of unknown function DUF3511: A0A0D3ERF4, A0A0D3EWM3, A0A0D3F5K5, A0A0D3F6D9, A0A0D3F8D1, A0A0D3FI68, A0A0D3FYH8, A0A0D3G2D8, A0A0D3G4R6, A0A0D3G5G6, A0A0D3G6I3, A0A0D3GB65, A0A0D3GC94, A0A0D3GDI5, A0A0D3GEU9, A0A0D3GK37, A0A0D3GK52, A0A0D3GKT8, A0A0D3GRS5, A0A0D3GTJ5, A0A0D3GU21, A0A0D3H182, A0A0D3H1C7, A0A0D3H392, A0A0D3HFJ1, A0A0D3HID6
Mixed, incl. Protein MIZU-KUSSEI 1-like, plant, and Senescence regulator: A0A0D3F5K5, A0A0D3F6D9, A0A0D3FYH8, A0A0D3G2D8, A0A0D3G4R6, A0A0D3G5G6, A0A0D3GB65, A0A0D3GC94, A0A0D3GEU9, A0A0D3GK37, A0A0D3GK52, A0A0D3GKT8, A0A0D3GRS5, A0A0D3GTJ5, A0A0D3GU21, A0A0D3H182, A0A0D3H1C7, A0A0D3HFJ1, A0A0D3HID6
Mixed, incl. Protein MIZU-KUSSEI 1-like, plant, and Protein of unknown function DUF868, plant: A0A0D3F5K5, A0A0D3FYH8, A0A0D3G2D8, A0A0D3G4R6, A0A0D3GEU9, A0A0D3GRS5, A0A0D3GTJ5, A0A0D3H1C7
Mixed, incl. Negative cofactor 2 complex, and FCS-Like Zinc finger 1/2/3: A0A0D3GB65, A0A0D3GKT8, A0A0D3GU21, A0A0D3H182, A0A0D3HID6
Mixed, incl. Protein of unknown function DUF3511, and Protein of unknown function DUF868, plant: A0A0D3ERF4, A0A0D3EWM3, A0A0D3F8D1, A0A0D3FI68, A0A0D3G6I3, A0A0D3GDI5, A0A0D3H392
Mixed, incl. Allene oxide cyclase superfamily, and Protodermal factor 1: A0A0D3ES84, A0A0D3FF08, A0A0D3FWQ7, A0A0D3G1D1, A0A0D3GHR4, A0A0D3H644
Mixed, incl. Endochitinase activity, and Molecular chaperone regulator BAG: A0A0D3EP24, A0A0D3GLD0, A0A0D3H940, A0A0D3HFG8, A0A0D3HLY3
Mixed, incl. BTB/POZ and TAZ domain-containing protein 1/2/3/4/5, and NET domain: A0A0D3ETT7, A0A0D3F855, A0A0D3FX60, A0A0D3G0I7, A0A0D3G9V9, A0A0D3HND3
Mixed, incl. Mitochondria-nucleus signaling pathway, and Protein of unknown function DUF1639: A0A0D3FN16, A0A0D3FQF8, A0A0D3GRT5, A0A0D3HKU5, A0A0D3HWL9
Mixed, incl. At5g01610-like superfamily, and beta-N-acetylglucosaminylglycopeptide beta-1,4-galactosyltransferase activity: A0A0D3EVF7, A0A0D3EX06, A0A0D3F0Y9, A0A0D3F5F1, A0A0D3F9L9, A0A0D3FLT8, A0A0D3FMN5, A0A0D3FQL1, A0A0D3FSI5, A0A0D3FTN5, A0A0D3FZY8, A0A0D3G4L5, A0A0D3G7W0, A0A0D3G983, A0A0D3GCC3, A0A0D3GIT5, A0A0D3GKZ7, A0A0D3GLP3, A0A0D3GLQ5, A0A0D3GLQ7, A0A0D3GLR0, A0A0D3GPC6, A0A0D3GSF7, A0A0D3GY43, A0A0D3H0M7, A0A0D3HAK6, A0A0D3HNM7
Mixed, incl. At5g01610-like superfamily, and Glycosyltransferase family 92: A0A0D3EVF7, A0A0D3EX06, A0A0D3F5F1, A0A0D3FMN5, A0A0D3FQL1, A0A0D3FSI5, A0A0D3FTN5, A0A0D3G4L5, A0A0D3G7W0, A0A0D3G983, A0A0D3GIT5, A0A0D3GLP3, A0A0D3GLQ5, A0A0D3GLQ7, A0A0D3GLR0, A0A0D3GSF7, A0A0D3HAK6, A0A0D3HNM7
